AGORA2 Faecalibacterium cf prausnitzii KLE1255: Glycolysis/gluconeogenesis
Organism: Faecalibacterium cf prausnitzii KLE1255
31 reactions and 35 genes.

1. 6-phospho-beta-glucosidase, EC 3.2.1.86
   H2O + Salicin 6-phosphate → 2-(Hydroxymethyl)phenol + D-Glucose 6-phosphate  (cytosol)
   Genes: 748224.3.peg.1383 or 748224.3.peg.1711 or 748224.3.peg.1805 or 748224.3.peg.2371

2. alpha-D-Glucose 6-phosphate ketol-isomerase, EC 5.3.1.9
   D-Glucose 6-phosphate ⇌ beta-D-glucose 6-phosphate  (cytosol)
   Genes: 748224.3.peg.1900

3. beta-D-Glucose 6-phosphate ketol-isomerase, EC 5.3.1.9
   beta-D-glucose 6-phosphate ⇌ D-Fructose 6-phosphate  (cytosol)
   Genes: 748224.3.peg.1900

4. Phosphofructokinase, EC 2.7.1.11
   ATP + D-Fructose 6-phosphate → ADP + D-Fructose 1,6-bisphosphate + H+  (cytosol)
   Genes: 748224.3.1258_22.peg or 748224.3.2293_22.peg

5. Fructose-Bisphosphate Aldolase, EC 4.1.2.13
   D-Fructose 1,6-bisphosphate ⇌ Dihydroxyacetone phosphate + Glyceraldehyde 3-phosphate  (cytosol)
   Genes: 748224.3.1061_5.peg

6. Triose-Phosphate Isomerase, EC 5.3.1.1
   Dihydroxyacetone phosphate ⇌ Glyceraldehyde 3-phosphate  (cytosol)
   Genes: 748224.3.2365_45.peg

7. Glyceraldehyde-3-Phosphate Dehydrogenase, EC 1.2.1.12, 1.2.1.59
   Glyceraldehyde 3-phosphate + NAD+ + phosphate ⇌ 3-Phospho-D-glyceroyl phosphate + H+ + NADH  (cytosol)
   Genes: 748224.3.2363_11.peg

8. Acylphosphatase, EC 3.6.1.7
   3-Phospho-D-glyceroyl phosphate + H2O → 3-Phospho-D-glycerate + H+ + phosphate  (cytosol)
   Genes: 748224.3.peg.124

9. Phosphoglycerate Kinase, EC 2.7.2.3
   3-Phospho-D-glycerate + ATP ⇌ 3-Phospho-D-glyceroyl phosphate + ADP  (cytosol)
   Genes: 748224.3.2364_30.peg

10. Phosphoglycerate Mutase, EC 5.4.2.1, 5.4.2.11, 5.4.2.12
   D-Glycerate 2-phosphate ⇌ 3-Phospho-D-glycerate  (cytosol)
   Genes: 748224.3.1532_33.peg or 748224.3.416_33.peg

11. Fructose-Bisphosphatase, EC 3.1.3.11
   D-Fructose 1,6-bisphosphate + H2O → D-Fructose 6-phosphate + phosphate  (cytosol)
   Genes: 748224.3.2427_9.peg

12. Pyrophosphate--fructose 6-phosphate 1-phosphotransferase, beta subunit (EC 2.7.1.90)
   D-Fructose 6-phosphate + Diphosphate → D-Fructose 1,6-bisphosphate + H+ + phosphate  (cytosol)
   Genes: 748224.3.688_26.peg or 748224.3.689_26.peg

13. Glucose-6-Phosphate Isomerase, EC 5.3.1.9
   D-Glucose 6-phosphate ⇌ D-Fructose 6-phosphate  (cytosol)
   Genes: 748224.3.1900_27.peg

14. Phosphoglucomutase, EC 5.4.2.2, 5.4.2.5, 5.4.2.8
   D-Glucose 1-phosphate ⇌ D-Glucose 6-phosphate  (cytosol)

15. Salicin 6 phosphate glucohydrolase, EC 3.2.1.86
   H2O + Salicin 6-phosphate → 2-(Hydroxymethyl)phenol + beta-D-glucose 6-phosphate  (cytosol)
   Genes: 748224.3.peg.1383 or 748224.3.peg.1711 or 748224.3.peg.1805 or 748224.3.peg.2371

16. Arbutin 6-phosphate glucohydrolase, EC 3.2.1.86
   Arbutin 6-phosphate + H2O → D-Glucose 6-phosphate + Hydroquinone  (cytosol)
   Genes: 748224.3.peg.1383 or 748224.3.peg.1711 or 748224.3.peg.1805 or 748224.3.peg.2371

17. Arbutin 6-phosphate glucohydrolase, EC 3.2.1.86
   Arbutin 6-phosphate + H2O → beta-D-glucose 6-phosphate + Hydroquinone  (cytosol)
   Genes: 748224.3.peg.1383 or 748224.3.peg.1711 or 748224.3.peg.1805 or 748224.3.peg.2371

18. alcohol dehydrogenase (ethanol), EC 1.1.1.1, 1.1.1.71
   Ethanol + NAD+ ⇌ Acetaldehyde + H+ + NADH  (cytosol)
   Genes: 748224.3.peg.1002 and 748224.3.peg.621

19. 6-phospho-beta-glucosidase, EC 3.2.1.86
   6-Phospho-beta-D-glucosyl-(1,4)-D-glucose + H2O → D-Glucose 6-phosphate + D-glucose  (cytosol)
   Genes: 748224.3.peg.1383 or 748224.3.peg.1711 or 748224.3.peg.1805 or 748224.3.peg.2371

20. aldose 1-epimerase (glucose), reversible, EC 5.1.3.3
   beta D-glucose ⇌ D-glucose  (cytosol)
   Genes: 748224.3.peg.457

21. Hexokinase (D-Glucose:ATP), EC 2.7.1.1, 2.7.1.2
   ATP + D-glucose → ADP + D-Glucose 6-phosphate + H+  (cytosol)
   Genes: 748224.3.peg.173

22. Enolase, EC 4.2.1.11
   D-Glycerate 2-phosphate ⇌ H2O + Phosphoenolpyruvate  (cytosol)
   Genes: 748224.3.1466_3.peg

23. Pyruvate Kinase, EC 2.7.1.40
   ADP + H+ + Phosphoenolpyruvate → ATP + Pyruvate  (cytosol)
   Genes: 748224.3.2381_36.peg or 748224.3.743_36.peg

24. L-Lactate Dehydrogenase, EC 1.1.1.27
   L-lactate + NAD+ ⇌ H+ + NADH + Pyruvate  (cytosol)
   Genes: 748224.3.peg.2359

25. Pyruvate,phosphate dikinase., EC 2.7.9.1
   ATP + phosphate + Pyruvate → AMP + H+ + Phosphoenolpyruvate + Diphosphate  (cytosol)
   Genes: 748224.3.peg.223

26. fructose-1-phosphate kinase, EC 2.7.1.56
   ATP + D-Fructose 1-phosphate → ADP + D-Fructose 1,6-bisphosphate + H+  (cytosol)
   Genes: 748224.3.peg.2686

27. glucose-1-phosphate adenylyltransferase, EC 2.7.7.27
   ATP + D-Glucose 1-phosphate + H+ → ADP alpha-D-glucoside(2-) + Diphosphate  (cytosol)
   Genes: 748224.3.peg.321 and 748224.3.peg.322

28. ATPD-glucose 6-phosphotransferase, EC 2.7.1.1
   ATP + beta D-glucose → ADP + beta-D-glucose 6-phosphate + H+  (cytosol)
   Genes: 748224.3.peg.173 or 748224.3.peg.1956

29. pyruvate dehydrogenase (dihydrolipoamide) reversible, EC 2.3.1.12
   S-Acetyldihydrolipoamide + CoA ⇌ Acetyl-CoA + dihydrolipoamide  (cytosol)

30. pyruvate dehydrogenase (dihydrolipoamide dehydrogenase), EC 1.8.1.4
   dihydrolipoamide + NAD+ → H+ + lipoamide + NADH  (cytosol)

31. Phosphofructokinase, EC 2.7.1.11
   ATP + D-Tagatose 6-phosphate → ADP + H+ + D-Tagatose 1,6-biphosphate  (cytosol)
   Genes: 748224.3.peg.1258 or (748224.3.peg.2293 and 748224.3.peg.688 and 748224.3.peg.689) or 748224.3.peg.2686

Genes: 748224.3.peg.1383, 748224.3.peg.1711, 748224.3.peg.1805, 748224.3.peg.2371, 748224.3.peg.124, 748224.3.peg.1002, 748224.3.peg.621, 748224.3.1466_3.peg, 748224.3.1061_5.peg, 748224.3.2427_9.peg, 748224.3.peg.2686, 748224.3.peg.1900, 748224.3.peg.457, 748224.3.2363_11.peg, 748224.3.peg.321, 748224.3.peg.322, 748224.3.peg.173, 748224.3.peg.1956, 748224.3.peg.2359, 748224.3.1258_22.peg, 748224.3.2293_22.peg, 748224.3.688_26.peg, 748224.3.689_26.peg, 748224.3.peg.1258, 748224.3.peg.2293, 748224.3.peg.688, 748224.3.peg.689, 748224.3.1900_27.peg, 748224.3.2364_30.peg, 748224.3.1532_33.peg, 748224.3.416_33.peg, 748224.3.peg.223, 748224.3.2381_36.peg, 748224.3.743_36.peg, 748224.3.2365_45.peg